Organism: Hordeum vulgare
Source: MapMan bin assignment (PLAZA 5.0)

Genes assigned to this bin (1):
- Horvu_MOREX_5H01G136500

MapMan bin: Amino acid metabolism > biosynthesis > aspartate family > aspartate-derived amino acids > lysine > diaminopimelate epimerase
Identifier: 4.1.2.2.3.4
Parent bin: Amino acid metabolism > biosynthesis > aspartate family > aspartate-derived amino acids > lysine
